Organism: Zea mays
Source: MapMan bin assignment (MapMan store resource 537)

Component SecY1 (2):
- LOC542482 (Chloroplast SecY-1)
- Zm00001d000350

Component SecE1 (1):
LOC100286380

MapMan bin: Protein translocation > chloroplast > thylakoid membrane Sec1 translocation system
Identifier: 23.1.5
Parent bin: Protein translocation > chloroplast
Child terms with annotated genes: Protein translocation > chloroplast > thylakoid membrane Sec1 translocation system > component SecY1 (2); Protein translocation > chloroplast > thylakoid membrane Sec1 translocation system > component SecE1 (1)
